NAD(+) biosynthesis in Botrytis fragariae

Class: Cofactor biosynthesis. Proteins placed by automatic annotation (unreviewed entries).

Sub-pathway: nicotinate D-ribonucleotide from nicotinate
Step 1 of 1: nicotinate phosphoribosyltransferase (EC 6.3.4.21). Genes: Bfra_000482 (A0A8H6B2S1)
  5-phospho-alpha-D-ribose 1-diphosphate + nicotinate + ATP + H2O = nicotinate beta-D-ribonucleotide + ADP + phosphate + diphosphate [RHEA:36163]

Sub-pathway: quinolinate from L-kynurenine
Step 1 of 3: kynurenine 3-monooxygenase (EC 1.14.13.9). Genes: BNA4 (Bfra_001047, A0A8H6B3P0)
  L-kynurenine + NADPH + O2 + H(+) = 3-hydroxy-L-kynurenine + NADP(+) + H2O [RHEA:20545]
Step 2 of 3: kynureninase (EC 3.7.1.3). Genes: BNA5 (Bfra_005605, A0A8H6EHE1)
  L-kynurenine + H2O = anthranilate + L-alanine + H(+) [RHEA:16813]
  3-hydroxy-L-kynurenine + H2O = 3-hydroxyanthranilate + L-alanine + H(+) [RHEA:25143]
Step 2 of 3: kynureninase (EC 3.7.1.3). Genes: BNA5 (Bfra_011392, A0A8H6AY54)
  3-hydroxy-L-kynurenine + H2O = 3-hydroxyanthranilate + L-alanine + H(+) [RHEA:25143]
  L-kynurenine + H2O = anthranilate + L-alanine + H(+) [RHEA:16813]
Step 3 of 3: 3-hydroxyanthranilate 3,4-dioxygenase (EC 1.13.11.6). Genes: BNA1 (Bfra_000648, A0A8H6B3S4)
  3-hydroxyanthranilate + O2 = (2Z,4Z)-2-amino-3-carboxymuconate 6-semialdehyde [RHEA:17953]

Sub-pathway: nicotinate D-ribonucleotide from quinolinate
Step 1 of 1: nicotinate-nucleotide diphosphorylase (carboxylating) (EC 2.4.2.19). Genes: Bfra_008484 (A0A8H6ATK5)
  nicotinate beta-D-ribonucleotide + CO2 + diphosphate = quinolinate + 5-phospho-alpha-D-ribose 1-diphosphate + 2 H(+) [RHEA:12733]

Sub-pathway: deamido-NAD(+) from nicotinate D-ribonucleotide
Step 1 of 1: nicotinate-nucleotide adenylyltransferase (EC 2.7.7.18); nicotinamide-nucleotide adenylyltransferase (EC 2.7.7.1). Genes: Bfra_011659 (A0A8H6EEE2)
  nicotinate beta-D-ribonucleotide + ATP + H(+) = deamido-NAD(+) + diphosphate [RHEA:22860]
  beta-nicotinamide D-ribonucleotide + ATP + H(+) = diphosphate + NAD(+) [RHEA:21360]

Sub-pathway: NAD(+) from deamido-NAD(+) (L-Gln route)
Step 1 of 1: NAD(+) synthase (glutamine-hydrolyzing) (EC 6.3.5.1). Genes: Bfra_001109 (A0A8H6B3S9)
  deamido-NAD(+) + L-glutamine + ATP + H2O = L-glutamate + AMP + diphosphate + NAD(+) + H(+) [RHEA:24384]
